Dimethylallyl diphosphate biosynthesis in Streptomyces tateyamensis

Class: Isoprenoid biosynthesis. Proteins placed by automatic annotation (unreviewed entries).

Sub-pathway: dimethylallyl diphosphate from (2E)-4-hydroxy-3-methylbutenyl diphosphate
Step 1 of 1: 4-hydroxy-3-methylbut-2-enyl diphosphate reductase (EC 1.17.7.4). Genes: ispH (C7C46_25950, A0A2V4NJK4)
  isopentenyl diphosphate + 2 oxidized [2Fe-2S]-[ferredoxin] + H2O = (2E)-4-hydroxy-3-methylbut-2-enyl diphosphate + 2 reduced [2Fe-2S]-[ferredoxin] + 2 H(+) [RHEA:24488]
  dimethylallyl diphosphate + 2 oxidized [2Fe-2S]-[ferredoxin] + H2O = (2E)-4-hydroxy-3-methylbut-2-enyl diphosphate + 2 reduced [2Fe-2S]-[ferredoxin] + 2 H(+) [RHEA:24825]

Sub-pathway: dimethylallyl diphosphate from isopentenyl diphosphate
Step 1 of 1: isopentenyl-diphosphate Delta-isomerase (EC 5.3.3.2). Genes: idi (C7C46_01665, A0A2V4NN77)
  isopentenyl diphosphate = dimethylallyl diphosphate [RHEA:23284]
